Organism: Leptobrachium leishanense. Proteins placed by automatic annotation (unreviewed entries).

Other members. Genes: CYP17A1 (A0A8C5R0N7)

Pathway: steroid biosynthesis (lipid metabolism) in Leptobrachium leishanense.
